Lipoprotein biosynthesis (diacylglyceryl transfer) in Robiginitalea biformata HTCC2501

Class: Protein modification. Proteins placed by automatic annotation (unreviewed entries).

Member: phosphatidylglycerol--prolipoprotein diacylglyceryl transferase (EC 2.5.1.145). Genes: lgt (RB2501_10492, A4CM55)
  L-cysteinyl-[prolipoprotein] + a 1,2-diacyl-sn-glycero-3-phospho-(1'-sn-glycerol) = an S-1,2-diacyl-sn-glyceryl-L-cysteinyl-[prolipoprotein] + sn-glycerol 1-phosphate + H(+) [RHEA:56712]
